Malonyl-CoA biosynthesis in Microvirga brassicacearum

Class: Lipid metabolism. Proteins placed by automatic annotation (unreviewed entries).

Sub-pathway: malonyl-CoA from acetyl-CoA
Step 1 of 1: biotin carboxylase (EC 6.3.4.14). Genes: accC (FEZ63_01160, A0A5N3PIH0)
  N(6)-biotinyl-L-lysyl-[protein] + hydrogencarbonate + ATP = N(6)-carboxybiotinyl-L-lysyl-[protein] + ADP + phosphate + H(+) [RHEA:13501]
Step 1 of 1: acetyl-CoA carboxytransferase (EC 2.1.3.15). Genes: accA (FEZ63_08215, A0A5N3PC01), accD (FEZ63_05155, A0A5N3PF81)
  N(6)-carboxybiotinyl-L-lysyl-[protein] + acetyl-CoA = N(6)-biotinyl-L-lysyl-[protein] + malonyl-CoA [RHEA:54728]
